Chlorocyclohexane and chlorobenzene degradation in Klebsiella quasivariicola
Subsystem of 2026240.29 (emmamglass/ProbioticsAndWomensHealth), a genome-scale metabolic model of Klebsiella quasivariicola. It holds 14 reactions and 10 genes.
The model file names no subsystems; reactions are grouped by the subsystem or pathway that their identifiers have in BiGG, VMH, KEGG or MetaCyc, so a group may be only a fragment of its pathway.
Gene identifiers with a prefix, such as capr:EQM14_03060, appear to be sequence matches in KEGG and can belong to other species.

1. 1,3,4,6-Tetrachloro-1,4-cyclohexadiene chlorohydrolase (rxn20040_c), EC 3.8.1.5
   1,3,4,6-Tetrachloro-1,4-cyclohexadiene + H2O ⇌ H+ + Cl- + 2,4,5-Trichloro-2,5-cyclohexadiene-1-ol  (cytosol)
   Genes: capr:EQM14_03060 or dia:Dtpsy_1592

2. LINB2-RXN (rxn20041_c), EC 3.8.1.5
   2,4,5-Trichloro-2,5-cyclohexadiene-1-ol + H2O ⇌ Cl- + 2,5-Dichloro-2,5-cyclohexadiene-1,4-diol + H+  (cytosol)
   Genes: capr:EQM14_03060 or dia:Dtpsy_1592

3. beta-hexachlorocyclohexane halidohydrolase (rxn07484_c), EC 3.8.1.5
   beta-BHC + H2O ⇌ beta-2,3,4,5,6-Pentachlorocyclohexanol + H+ + Cl-  (cytosol)
   Genes: capr:EQM14_03060 or dia:Dtpsy_1592

4. beta-2,3,4,5,6-Pentachlorocyclohexanol halidohydrolase (rxn07485_c), EC 3.8.1.5
   H2O + beta-2,3,4,5,6-Pentachlorocyclohexanol ⇌ beta-2,3,5,6-Tetrachloro-1,4-cyclohexanediol + H+ + Cl-  (cytosol)
   Genes: capr:EQM14_03060 or dia:Dtpsy_1592

5. rxn03691 (rxn03691_c), EC 5.5.1.1
   3-Chloro-cis,cis-muconate + H+ ⇌ Protoanemonin + CO2 + Cl-  (cytosol)
   Genes: kpn:KPN_01875

6. Chloroacetic acid halidohydrolase (rxn03599_c), EC 3.8.1.2, 3.8.1.3
   H2O + Chloroacetic acid ⇌ H+ + Cl- + Glycolate  (cytosol)
   Genes: sesp:BN6_48220

7. Protoanemonin lactonohydrolase (rxn03800_c), EC 3.1.1.45
   Protoanemonin + H2O ⇌ cis-Acetylacrylate + H+  (cytosol)
   Genes: lgl:AO203_08880 or kva:Kvar_4906 or hbe:BEI_2619 or kqv:B8P98_03710

8. 4-carboxymethylenebut-2-en-4-olide lactonohydrolase (rxn38509_c), EC 3.1.1.45
   trans-4-Carboxymethylenebut-2-en-4-olide + H2O ⇌ Maleylacetate + H+  (cytosol)
   Genes: lgl:AO203_08880 or kva:Kvar_4906 or hbe:BEI_2619 or kqv:B8P98_03710

9. 4-Carboxymethylenebut-2-en-4-olide lactonohydrolase (rxn38059_c), EC 3.1.1.45
   4-Carboxymethylenebut-2-en-4-olide + H2O ⇌ H+ + Maleylacetate  (cytosol)
   Genes: lgl:AO203_08880 or kva:Kvar_4906 or hbe:BEI_2619 or kqv:B8P98_03710

10. 4-carboxymethylenebut-2-en-4-olide lactonohydrolase (rxn04650_c), EC 3.1.1.45
   2,5-Dichloro-carboxymethylenebut-2-en-4-olide + H2O → 2,5-Dichloro-4-oxohex-2-enedioate + H+  (cytosol)
   Genes: lgl:AO203_08880 or kva:Kvar_4906 or hbe:BEI_2619 or kqv:B8P98_03710

11. 2,3,5-trichlorodienelactone lactonohydrolase (rxn15998_c), EC 3.1.1.45
   2,3,5-Trichlorodienelactone + H2O → 2,3,5-Trichloromaleylacetate + H+  (cytosol)
   Genes: lgl:AO203_08880 or kva:Kvar_4906 or hbe:BEI_2619 or kqv:B8P98_03710

12. rxn02969 (rxn02969_c), EC 1.13.11.1
   4-Chlorocatechol + O2 → 3-Chloro-cis,cis-muconate + 2 H+  (cytosol)
   Genes: kqv:B8P98_13140

13. tetrachlorocatechol:oxygen 1,2-oxidoreductase (rxn15996_c), EC 1.13.11.1
   Tetrachloro-1,2-benzenediol + O2 → Tetrachloro-cis,cis-muconate + H+  (cytosol)
   Genes: kqv:B8P98_13140

14. rxn03706 (rxn03706_c), EC 1.13.11.2
   O2 + 4-Chlorocatechol → 5-Chloro-2-hydroxymuconic semialdehyde + H+  (cytosol)
   Genes: ddr:Deide_17370